# DNA replication - Rhizobium rosettiformans
KEGG pathway rros03030
Organism: Rhizobium rosettiformans (Prokaryotes > Bacteria > Alphaproteobacteria > Rhizobium)
Derived from the reference map by orthology, which does not show that the pathway is active here.
Only part of this genome's gene assignments is listed here.
Class: Genetic Information Processing > Replication and repair

## Genes
  ligA (D4A92_19205): NAD-dependent DNA ligase LigA [K01972; EC 6.5.1.2]
  polA (D4A92_07315): DNA polymerase I [K02335; EC 2.7.7.7]
  D4A92_15235: DNA polymerase III subunit alpha [K02337; EC 2.7.7.7]
  D4A92_08335: DNA polymerase III subunit beta [K02338; EC 2.7.7.7]
  D4A92_14530: DNA polymerase III subunit chi [K02339; EC 2.7.7.7]
  D4A92_05955: DNA polymerase III subunit delta [K02340; EC 2.7.7.7]
  D4A92_17350: DNA polymerase III subunit delta' [K02341; EC 2.7.7.7]
  D4A92_03790: DNA polymerase III subunit epsilon [K02342; EC 2.7.7.7]
  D4A92_06020: DNA polymerase III subunit epsilon [K02342; EC 2.7.7.7]
  D4A92_19175: DNA polymerase III subunit epsilon [K02342; EC 2.7.7.7]
  D4A92_07190: DNA polymerase III subunit gamma/tau [K02343; EC 2.7.7.7]
  D4A92_17420: single-stranded DNA-binding protein [K03111]
